UDP-N-acetyl-alpha-D-glucosamine biosynthesis in Mesorhizobium tamadayense

Class: Nucleotide-sugar biosynthesis. Proteins placed by automatic annotation (unreviewed entries).

Sub-pathway: UDP-N-acetyl-alpha-D-glucosamine from N-acetyl-alpha-D-glucosamine 1-phosphate
Step 1 of 1: UDP-N-acetylglucosamine diphosphorylase (EC 2.7.7.23); glucosamine-1-phosphate N-acetyltransferase (EC 2.3.1.157). Genes: glmU (EH240_22680, A0A3P3FCQ7)
  N-acetyl-alpha-D-glucosamine 1-phosphate + UTP + H(+) = UDP-N-acetyl-alpha-D-glucosamine + diphosphate [RHEA:13509]
  alpha-D-glucosamine 1-phosphate + acetyl-CoA = N-acetyl-alpha-D-glucosamine 1-phosphate + CoA + H(+) [RHEA:13725]
